5-aminoimidazole ribonucleotide biosynthesis I

Organism: Listeria monocytogenes 10403S
Source: 10403s_RastCyc 1.0.2.1
This pathway was predicted computationally in this organism.

Identifier: PWY-6121
Pathway class: 5-Aminoimidazole Ribonucleotide Biosynthesis
Part of: purine nucleotides de novo biosynthesis II
Linked pathways: 5-phospho-α-D-ribose 1-diphosphate -> PRPP biosynthesis I
Evidence: computational

Reactions in order:
1. 5-phospho-α-D-ribose 1-diphosphate + L-glutamine + H2O => 5-phospho-β-D-ribosyl-amine + diphosphate + L-glutamate (EC 2.4.2.14; PRPPAMIDOTRANS-RXN)
   enzyme: Amidophosphoribosyltransferase (EC 2.4.2.14), encoded by LMRG_02503
2. 5-phospho-β-D-ribosyl-amine + ATP + glycine => H+ + ADP + phosphate + 5-phospho-ribosyl-glycineamide (EC 6.3.4.13; GLYRIBONUCSYN-RXN)
   enzyme: FIG000235: Phosphoribosylamine--glycine ligase (EC 6.3.4.13), encoded by LMRG_02507
3. 10-formyl-tetrahydrofolate + 5-phospho-ribosyl-glycineamide => H+ + tetrahydrofolate + 5'-phosphoribosyl-N-formylglycineamide (EC 2.1.2.2; GART-RXN)
   enzyme: Phosphoribosylglycinamide formyltransferase (EC 2.1.2.2), encoded by LMRG_02505
4. ATP + 5'-phosphoribosyl-N-formylglycineamide + L-glutamine + H2O => H+ + L-glutamate + ADP + phosphate + 5-phosphoribosyl-N-formylglycineamidine (EC 6.3.5.3; FGAMSYN-RXN)
   enzyme: Phosphoribosylformylglycinamidine synthase, PurS subunit (EC 6.3.5.3), encoded by LMRG_02500
   enzyme: FIG000820: Phosphoribosylformylglycinamidine synthase, synthetase subunit (EC 6.3.5.3), encoded by LMRG_02502
   enzyme: Phosphoribosylformylglycinamidine synthase, glutamine amidotransferase subunit (EC 6.3.5.3), encoded by LMRG_02501
5. ATP + 5-phosphoribosyl-N-formylglycineamidine => H+ + ADP + phosphate + 5-amino-1-(5-phospho-D-ribosyl)imidazole (EC 6.3.3.1; AIRS-RXN)
   enzyme: Phosphoribosylformylglycinamidine cyclo-ligase (EC 6.3.3.1), encoded by LMRG_02504

Genes (7): LMRG_02503, LMRG_02507, LMRG_02505, LMRG_02500, LMRG_02502, LMRG_02501, LMRG_02504
